Pathway: Integrated stress response (ISR) signaling pathway - Atta colombica
KEGG pathway acoc04156
Organism: Atta colombica (Eukaryotes > Animals > Insects > Hymenoptera)
Genes are placed on KEGG's reference pathway by orthology. The organism may not use every step.
Only part of this genome's gene assignments is listed here.
Class: Cellular Processes > Cell growth and death

[Genes]
* eIF2alpha (108688533): translation initiation factor 2 subunit 1 [K03237]
* eIF2beta (108684359): translation initiation factor 2 subunit 2 [K03238]
* eIF2Balpha (108692503): translation initiation factor eIF-2B subunit alpha [K03239]
* eIF2Bepsilon (108690968): translation initiation factor eIF-2B subunit epsilon [K03240]
* eIF2Bgamma (108687783): translation initiation factor eIF-2B subunit gamma [K03241]
* eIF2gamma (108686612): translation initiation factor 2 subunit 3 [K03242]
* eIF2Bdelta (108686705): translation initiation factor eIF-2B subunit delta [K03680]
* eIF2Bbeta (108689441): translation initiation factor eIF-2B subunit beta [K03754]
* Hsc70-5 (108694863): molecular chaperone DnaK [K04043]
* 108693193: 60 kDa heat shock protein, mitochondrial-like [K04077; EC 5.6.1.7]
* Hsp90 (108694439): molecular chaperone HtpG [K04079]
* crc (108690565): cyclic AMP-dependent transcription factor ATF-4 [K04374]
* 108687898: serine/threonine-protein phosphatase PP1-beta catalytic subunit isoform X1 [K06269; EC 3.1.3.16]
* 108690289: serine/threonine-protein phosphatase alpha-2 isoform [K06269; EC 3.1.3.16]
* Tor (108692782): serine/threonine-protein kinase mTOR [K07203; EC 2.7.11.1]
* raptor (108691619): regulatory associated protein of mTOR [K07204]
* 108687748: glutathione-specific gamma-glutamylcyclotransferase 1 isoform X1 [K07232; EC 4.3.2.7]
* 108693645: putative glutathione-specific gamma-glutamylcyclotransferase 2 [K07232; EC 4.3.2.7]
* Lst8 (108684433): target of rapamycin complex subunit LST8 [K08266]
* Atg8a (108684352): gamma-aminobutyric acid receptor-associated protein [K08341]
* Lon (108689245): lon protease homolog, mitochondrial [K08675; EC 3.4.21.53]
* Hsc70-3 (108692969): heat shock 70 kDa protein cognate 3 [K09490; EC 5.6.1.10]
* PRAS40 (108691225): proline-rich AKT1 substrate 1 [K16184]
* 108690326: eukaryotic translation initiation factor 2-alpha kinase 1-like isoform X1 [K16194; EC 2.7.11.1]
* Gcn2 (108690111): eIF-2-alpha kinase GCN2 [K16196; EC 2.7.11.1]
* Tti1 (108685424): TELO2-interacting protein 1 [K20403]
* Chchd2 (108685122): coiled-coil-helix-coiled-coil-helix domain-containing protein 2 [K22758]
* 108695135: metalloendopeptidase OMA1, mitochondrial [K23010; EC 3.4.24.-]
